Organism: Tellurirhabdus rosea U15T, genome GCF_026278345.1 (Bacteroidota); 12 of 14 orthologous groups of one pathway present.

- GlnS, Glutamyl-tRNA synthetase (COG0008; EC 6.1.1.17): ORG26_RS08395 (WP_266368402.1, 507 aa), ORG26_RS21610 (WP_266365547.1, 565 aa)
  tRNA(Glu) + L-glutamate + ATP = L-glutamyl-tRNA(Glu) + AMP + diphosphate
- HemA, Glutamyl-tRNA reductase (COG0373; EC 1.2.1.70): ORG26_RS15560 (WP_266363328.1, 431 aa)
  (S)-4-amino-5-oxopentanoate + tRNA(Glu) + NADP(+) = L-glutamyl-tRNA(Glu) + NADPH + H(+)
- HemL, Glutamate-1-semialdehyde aminotransferase (COG0001; EC 5.4.3.8): ORG26_RS21985 (WP_266365692.1, 427 aa)
  (S)-4-amino-5-oxopentanoate = 5-aminolevulinate
- HemB, Delta-aminolevulinic acid dehydratase (porphobilinogen synthase) (COG0113; EC 4.2.1.24): ORG26_RS14095 (WP_266362809.1, 326 aa)
  2 5-aminolevulinate = porphobilinogen + 2 H2O + H(+)
- HemC, Porphobilinogen deaminase (COG0181; EC 2.5.1.61): ORG26_RS16050 (WP_266363514.1, 308 aa)
  4 porphobilinogen + H2O = hydroxymethylbilane + 4 NH4(+)
- HemD, Uroporphyrinogen-III synthase (COG1587; EC 4.2.1.75): ORG26_RS05640 (WP_266367551.1, 262 aa)
  hydroxymethylbilane = uroporphyrinogen III + H2O
- HemE, Uroporphyrinogen-III decarboxylase (COG0407; EC 4.1.1.37): ORG26_RS15035 (WP_266363128.1, 347 aa)
  uroporphyrinogen III + 4 H(+) = coproporphyrinogen III + 4 CO2
- HemF, Coproporphyrinogen III oxidase, oxygen-dependent (COG0408; EC 1.3.3.3): ORG26_RS19235 (WP_266364669.1, 308 aa)
  coproporphyrinogen III + O2 + 2 H(+) = protoporphyrinogen IX + 2 CO2 + 2 H2O
- HemN, Coproporphyrinogen III oxidase, SAM-dependent (COG0635; EC 1.3.98.3): ORG26_RS00840 (WP_266369471.1, 457 aa), ORG26_RS16470 (WP_266363665.1, 374 aa)
  coproporphyrinogen III + 2 S-adenosyl-L-methionine = protoporphyrinogen IX + 2 5'-deoxyadenosine + 2 L-methionine + 2 CO2
- HemY, Protoporphyrinogen IX oxidase (COG1232; EC 1.3.3.4): ORG26_RS13275 (WP_266362490.1, 433 aa)
  protoporphyrinogen IX + 3 O2 = protoporphyrin IX + 3 H2O2
- HemH, Protoheme ferro-lyase (ferrochelatase) (COG0276; EC 4.99.1.1): ORG26_RS18155 (WP_266364271.1, 353 aa)
- CysG2, Siroheme synthase (precorrin-2 oxidase/ferrochelatase domain) (COG1648; EC 1.3.1.76): ORG26_RS21515 (WP_266365512.1, 188 aa)
  precorrin-2 + NAD(+) = sirohydrochlorin + NADH + 2 H(+)
Not found in this genome: FldA (COG0716), HemJ (COG1981)

Pathway or system: Heme biosynthesis.
